1-deoxy-D-xylulose 5-phosphate biosynthesis in Amycolatopsis bartoniae

Class: Metabolic intermediate biosynthesis. Proteins placed by automatic annotation (unreviewed entries).

Sub-pathway: 1-deoxy-D-xylulose 5-phosphate from D-glyceraldehyde 3-phosphate and pyruvate
Step 1 of 1: 1-deoxy-D-xylulose-5-phosphate synthase (EC 2.2.1.7). Genes: dxs (GCM10017566_43190, A0A8H9IU68)
  D-glyceraldehyde 3-phosphate + pyruvate + H(+) = 1-deoxy-D-xylulose 5-phosphate + CO2 [RHEA:12605]
